# Gucy2f
Organism: Mus musculus (translated from human by orthology)
Identifier: Q5SDA5
Protein name: Retinal guanylyl cyclase 2

Regulation collected from pathway and interaction resources:
- Guca1b (Guanylyl cyclase-activating protein 2) activates Gucy2f [Guide2Pharma, HPRD, Wang, scConnect; PMID 9698373]
- Signalling regulators without a cited paper, each activates (majority of sources) or inhibits Gucy2f: Guca1a [Guide2Pharma, KEGG, Wang, scConnect]